MapMan bin: Lipid metabolism > glycerolipid biosynthesis
Species: Eucalyptus grandis
Database: MapMan bin assignment (PLAZA 5.0)
Identifier: 5.2
Parent bin: Lipid metabolism
Child terms with annotated genes: Lipid metabolism > glycerolipid biosynthesis > phosphatidate (33); Lipid metabolism > glycerolipid biosynthesis > diacylglycerol (10); Lipid metabolism > glycerolipid biosynthesis > triacylglycerol (8); Lipid metabolism > glycerolipid biosynthesis > phosphatidylethanolamine (15); Lipid metabolism > glycerolipid biosynthesis > phosphatidylcholine (14); Lipid metabolism > glycerolipid biosynthesis > phosphatidylserine (1); Lipid metabolism > glycerolipid biosynthesis > phosphatidylglycerol (9); Lipid metabolism > glycerolipid biosynthesis > cardiolipin (2)

Lipid metabolism > glycerolipid biosynthesis > phosphatidate (33):
Eucgr.A01818, Eucgr.C02538, Eucgr.E01634, Eucgr.G01837, Eucgr.G01886, Eucgr.I00088, LOC104418047, LOC104419016, LOC104419542, LOC104420361, LOC104420859, LOC104421525, LOC104421914, LOC104424841, LOC104425999, LOC104433589, LOC104435986, LOC104437488, LOC104440242, LOC104441861, LOC104443432, LOC104443503, LOC104444743, LOC104445367, LOC104448390,
LOC104450169, LOC104452381, LOC104452384, LOC104453466, LOC104453497, LOC104454313, LOC104454469, LOC104454574

Lipid metabolism > glycerolipid biosynthesis > diacylglycerol (10):
LOC104433160 LOC104426542 Eucgr.B00840 LOC104453750 LOC104421939 LOC104421906 LOC104422122 LOC104433158 LOC104422121 LOC104414698

Lipid metabolism > glycerolipid biosynthesis > triacylglycerol (8):
LOC104419549, LOC104436439, LOC104421248, LOC104415303, LOC104424013, LOC104422999, LOC104422869, LOC104438076

Lipid metabolism > glycerolipid biosynthesis > phosphatidylethanolamine (15):
LOC104433902, Eucgr.C01140, LOC104417519, LOC104437311, LOC104450872, LOC104425149, LOC104418233, Eucgr.L02859, Eucgr.F01545, LOC104431170, LOC104443673, LOC104452757, LOC104421541, LOC104453854, LOC104444293

Lipid metabolism > glycerolipid biosynthesis > phosphatidylcholine (14):
- LOC104422958 (phosphomethylethanolamine N-methyltransferase)
- LOC104433699 (choline-phosphate cytidylyltransferase 2)
- LOC104436291 (inorganic pyrophosphatase 2)
- LOC104438173 (thiamine phosphate phosphatase-like protein)
- LOC104440610 (choline-phosphate cytidylyltransferase 1)
- LOC104443766 (lysophospholipid acyltransferase 1)
- LOC104449954 (inorganic pyrophosphatase 2)
- LOC104449955 (inorganic pyrophosphatase 2)
- LOC104450566 (phosphatidylcholine:diacylglycerol cholinephosphotransferase 1)
- LOC104450625 (phosphatidyl-N-methylethanolamine N-methyltransferase)
- LOC104450813 (probable choline kinase 1)
- LOC104452905 (probable choline kinase 2)
- LOC104453854 (choline/ethanolaminephosphotransferase 1)
- LOC104454514 (probable choline kinase 2)

Lipid metabolism > glycerolipid biosynthesis > phosphatidylserine (1):
- LOC104433168 (CDP-diacylglycerol--serine O-phosphatidyltransferase 1)

Lipid metabolism > glycerolipid biosynthesis > phosphatidylglycerol (9):
LOC104444413, LOC104421830, LOC104454173, LOC104441454, LOC104414403, LOC104425040, LOC104438200, LOC104436545, LOC104443659

Lipid metabolism > glycerolipid biosynthesis > cardiolipin (2):
- LOC104441390 (cardiolipin synthase (CMP-forming), mitochondrial)
- LOC104448810 (probable 1-acylglycerol-3-phosphate O-acyltransferase)
